Organism: Arabidopsis thaliana
Source: MapMan bin assignment (MapMan store resource 532)

Genes assigned to this bin (2):
- FTRA2 (ferredoxin/thioredoxin reductase subunit A (variable subunit) 2)
- FTRA1 (ferredoxin/thioredoxin reductase subunit A (variable subunit) 1)

MapMan bin: Redox homeostasis > thiol-based redox regulation > thioredoxin reductase activities > ferredoxin-dependent thioredoxin reductase (FTR) complex > subunit alpha
Identifier: 10.4.1.2.1
Parent bin: Redox homeostasis > thiol-based redox regulation > thioredoxin reductase activities > ferredoxin-dependent thioredoxin reductase (FTR) complex
